ZNF850: predicted functional interactions
Reactome functional interaction network. Organism: Homo sapiens.

- ZNF850 has a predicted functional interaction (classifier score) with GLIS1 (0.89), KLF16 (0.96), SALL3 (0.91), YY2 (0.91), ZFAT (0.89), ZFP37 (0.89), ZFP62 (0.91), ZNF254 (0.91), ZNF345 (0.90), ZNF382 (0.91), ZNF429 (0.91), ZNF461 (0.88), ZNF473 (0.91), ZNF529 (0.89), ZNF567 (0.90), ZNF569 (0.88), ZNF667 (0.89), ZNF681 (0.91), ZNF710 (0.89), ZNF787 (0.91), ZNF93 (0.89), ZSCAN21 (0.89).